A KEGG organism pathway
Organism: Brochothrix thermosphacta (Prokaryotes > Bacteria > Bacilli > Brochothrix)
Derived from the reference map by orthology, which does not show that the pathway is active here.

[Reactions]
Acetyl-CoA => Acetoacetyl-CoA. 2 Acetyl-CoA <=> CoA + Acetoacetyl-CoA (R00238, EC 2.3.1.9). Catalysed by acetyl-CoA C-acetyltransferase: CNY62_01720, CNY62_09120.
Hydrogen peroxide => Oxygen. 2 Hydrogen peroxide <=> Oxygen + 2 H2O (R00009, EC 1.11.1.6). Catalysed by catalase: CNY62_08545.
Glycine => L-Serine. 5,10-Methylenetetrahydrofolate + Glycine + H2O <=> Tetrahydrofolate + L-Serine (R00945, EC 2.1.2.1). Catalysed by glycine hydroxymethyltransferase: CNY62_06865.
Hydroxypyruvate => D-Glycerate. D-Glycerate + NAD+ <=> Hydroxypyruvate + NADH + H+ (R01388, EC 1.1.1.29, 1.1.1.81). Catalysed by glycerate dehydrogenase: CNY62_12065; glyoxylate/hydroxypyruvate/2-ketogluconate reductase: CNY62_03675.
Hydroxypyruvate => D-Glycerate. D-Glycerate + NADP+ <=> Hydroxypyruvate + NADPH + H+ (R01392, EC 1.1.1.79, 1.1.1.81). Catalysed by glyoxylate/hydroxypyruvate/2-ketogluconate reductase: CNY62_03675.
Glycine => Ammonia. Glycine + Tetrahydrofolate + NAD+ <=> 5,10-Methylenetetrahydrofolate + Ammonia + CO2 + NADH + H+ (R01221, EC 1.4.1.27). Catalysed by glycine cleavage system P protein (glycine dehydrogenase) subunit 1: CNY62_01740; glycine cleavage system P protein (glycine dehydrogenase) subunit 2: CNY62_01735; dihydrolipoyl dehydrogenase: lpdA (CNY62_01975), lpdA (CNY62_02650); glycine cleavage system T protein (aminomethyltransferase): gcvT (CNY62_01745); glycine cleavage system H protein: gcvH (CNY62_08195).
Acetyl-CoA + Oxaloacetate <=> Citrate. Citrate + CoA <=> Acetyl-CoA + H2O + Oxaloacetate (R00351, EC 2.3.3.1). Catalysed by citrate synthase: CNY62_08805.
Citrate <=> cis-Aconitate. Citrate <=> cis-Aconitate + H2O (R01325, EC 4.2.1.3). Catalysed by aconitate hydratase: acnA (CNY62_12660).
cis-Aconitate <=> Isocitrate. Isocitrate <=> cis-Aconitate + H2O (R01900, EC 4.2.1.3). Catalysed by aconitate hydratase: acnA.
Glycolate <=> Glyoxylate. Glycolate + NADP+ <=> Glyoxylate + NADPH + H+ (R00465, EC 1.1.1.79). Catalysed by glyoxylate/hydroxypyruvate/2-ketogluconate reductase: CNY62_03675.
Glycolate <=> Glyoxylate. Glycolate + NAD+ <=> Glyoxylate + NADH + H+ (R00717, EC 1.1.1.29). Catalysed by glycerate dehydrogenase: CNY62_12065.
L-Glutamate => L-Glutamine. ATP + L-Glutamate + Ammonia <=> ADP + Orthophosphate + L-Glutamine (R00253, EC 6.3.1.2). Catalysed by glutamine synthetase: glnA (CNY62_12180).
D-Glycerate => 2-Phospho-D-glycerate. D-Glycerate + ATP <=> 2-Phospho-D-glycerate + ADP (R08572, EC 2.7.1.165). Catalysed by glycerate 2-kinase: CNY62_11125.
Acetate => Acetyl-CoA. ATP + Acetate + CoA <=> AMP + Diphosphate + Acetyl-CoA (R00235, EC 6.2.1.1). Catalysed by acetyl-CoA synthetase: CNY62_06000.

The pathway described above: Glyoxylate and dicarboxylate metabolism - Brochothrix thermosphacta
KEGG pathway bths00630
Class: Metabolism > Carbohydrate metabolism

[Modules complete in this genome]
Glycine cleavage system (M00621)
